HAMP: predicted functional interactions
Reactome functional interaction network. Organism: Homo sapiens.

- HAMP has a predicted functional interaction (classifier score) with GLP1R (0.89), SLC40A1 (0.92).